One subsystem of EMBL GEMs Acidovorax delafieldii CCH4 A2, a genome-scale metabolic model of Acidovorax delafieldii CCH4 A2: 21 reactions and 5 genes.
The model file names no subsystems; reactions are grouped by the subsystem or pathway that their identifiers have in BiGG, VMH, KEGG or MetaCyc, so a group may be only a fragment of its pathway.

reaction | equation | compartment | EC | gene rule | PMID
3,4DHBZt2 | 3,4-Dihydroxybenzoate [extracellular space] <=> 3,4-Dihydroxybenzoate [periplasm] | several | - | - | -
DHCINM transport via diffusion  extracellular to periplasm | 3,4-Dihydroxy-trans-cinnamate [extracellular space] <=> 3,4-Dihydroxy-trans-cinnamate [periplasm] | several | - | - | -
3-methylbutanoic acid transport via diffusion (extracellular to periplasm) | 3-Methylbutanoic acid [extracellular space] <=> 3-Methylbutanoic acid [periplasm] | several | - | WP_099046536.1 | -
4-Hydroxybenzoate transport (extracellular) | 4-Hydroxybenzoate [extracellular space] <=> 4-Hydroxybenzoate [periplasm] | several | - | WP_099046536.1 | -
Arsenate transporter (extracellular to periplasm) | Arsenate [extracellular space] <=> Arsenate [periplasm] | several | - | WP_099046536.1 | -
Benzaldehyde transport via diffusion (Extra-organism to periplasm) | Benzaldehyde [periplasm] <=> Benzaldehyde [extracellular space] | several | - | WP_099046536.1 | -
Benzoate transport via diffusion (extracellular to periplasm) | Benzoate [extracellular space] <=> Benzoate [periplasm] | several | - | WP_099046536.1 | -
Conyferyl alcohol transport via diffusion  extracellular to periplasm | Coniferol [extracellular space] <=> Coniferol [periplasm] | several | - | - | -
Fe-enterobactin transport via ton system (extracellular) | Fe-enterobactin [extracellular space] + H+ [periplasm] => H+ [cytosol] + Fe-enterobactin [periplasm] | several | - | - | -
Guanine transport via diffusion (extracellular to periplasm) | Guanine [extracellular space] <=> Guanine [periplasm] | several | - | WP_099046536.1 | -
4-hydroxyphenylacetate transport via diffusion (extracellular to periplasm) | 4-Hydroxyphenylacetate [extracellular space] <=> 4-Hydroxyphenylacetate [periplasm] | several | - | WP_099046538.1 | -
Isobutyrate transport via diffusion (extracellular to periplasm) | Isobutyrate [extracellular space] <=> Isobutyrate [periplasm] | several | - | WP_099046536.1 | -
Oxalate:Formate antiporter (extracellular to periplasm) | Oxalate [extracellular space] <=> Oxalate [periplasm] | several | - | WP_099046536.1 | -
T4HCINNM transport via diffusion  extracellular to periplasm | Trans 4 Hydroxycinnamate [extracellular space] <=> Trans 4 Hydroxycinnamate [periplasm] | several | - | - | -
Toluene  outer membrane porin transport | Toluene [extracellular space] <=> Toluene [periplasm] | several | - | WP_099046536.1 | -
Vanillin transport via diffusion  extracellular to periplasm | Vanillin [extracellular space] <=> Vanillin [periplasm] | several | - | - | -
Vanillate transport via diffusion  extracellular to periplasm | Vanillate [extracellular space] <=> Vanillate [periplasm] | several | - | - | -
Novobiocin transport via diffusion (extracellular to periplasm) | Novobiocin [extracellular space] <=> Novobiocin [periplasm] | several | - | none (spontaneous) | -
Novobiocin transport via TolC system | H+ [periplasm] + Novobiocin [periplasm] => H+ [cytosol] + Novobiocin [extracellular space] | several | - | WP_060977023.1 and WP_060977024.1 and WP_099046482.1 | -
Rifampin transport via diffusion (extracellular to periplasm) | Rifampin [extracellular space] <=> Rifampin [periplasm] | several | - | none (spontaneous) | -
Rifampin transport via TolC system | H+ [periplasm] + Rifampin [periplasm] => H+ [cytosol] + Rifampin [extracellular space] | several | - | WP_060977023.1 and WP_060977024.1 and WP_099046482.1 | -

Subsystem: Transport, Outer Membrane